# Traes_1DS_5BAD8947E targets (part 2 of 3)

Organism: Triticum aestivum
Source: PlantRegMap

Genes with the motif in their promoter, continued:
Traes_3AS_B4D7A1EC4, Traes_3AS_C082CDCFE, Traes_3AS_D38EAB15F, Traes_3AS_E66D2C2E6, Traes_3AS_F94A4EC7E, Traes_3B_081CD15BF, Traes_3B_14CC6DD6D, Traes_3B_1730CF5FB, Traes_3B_1DF60D14E, Traes_3B_29F91AA70, Traes_3B_35C625274, Traes_3B_425484814, Traes_3B_4254848141, Traes_3B_597AD2CBA, Traes_3B_5D637DDD8, Traes_3B_636D755BB, Traes_3B_666EDE83A, Traes_3B_6FA801BBF, Traes_3B_6FBC4039B, Traes_3B_7A106FEA8, Traes_3B_8CFC7422F, Traes_3B_8CFC7422F1, Traes_3B_A4134C5CB, Traes_3B_C186DA355, Traes_3B_D8913A9251,
Traes_3B_DCADC5DB7, Traes_3B_DF8816636, Traes_3B_E0759F664, Traes_3B_FAF29A136, Traes_3DL_0BAE401F0, Traes_3DL_116F5A1FE, Traes_3DL_18A194669, Traes_3DL_19303F94D, Traes_3DL_19B6C9823, Traes_3DL_1EBA52CC3, Traes_3DL_1FC3735D9, Traes_3DL_23437C2CC, Traes_3DL_3B1D4CED7, Traes_3DL_425CF5B70, Traes_3DL_4ED8BF525, Traes_3DL_5177DE724, Traes_3DL_53DC1B688, Traes_3DL_542514A64, Traes_3DL_550A28DCA, Traes_3DL_624F45185, Traes_3DL_6FB626E68, Traes_3DL_705CE4B79, Traes_3DL_714316B91, Traes_3DL_738CD23FD, Traes_3DL_8AF67099D,
Traes_3DL_9DFCC5F37, Traes_3DL_A329FDB5B, Traes_3DL_A71427183, Traes_3DL_AE1EA68FB, Traes_3DL_B0A79401C, Traes_3DL_BA576CBCD, Traes_3DL_BAE1F9741, Traes_3DL_C1D424929, Traes_3DL_C58A4AB9C, Traes_3DL_C8F57899C, Traes_3DL_C9DD9AD0C, Traes_3DL_CB9CA6DF6, Traes_3DL_CBB57F249, Traes_3DL_F40E0A28A, Traes_3DS_45F59D037, Traes_3DS_50A294831, Traes_3DS_5BD30CC90, Traes_3DS_5E7EB0C2F, Traes_3DS_5F928C27D, Traes_3DS_66CEDB905, Traes_3DS_7742D32E5, Traes_3DS_7FE932047, Traes_3DS_9B5001490, Traes_3DS_AEE27C6BB, Traes_3DS_B12C1908F,
Traes_3DS_BBC3A1CDB, Traes_3DS_C17191AB0, Traes_3DS_C64946054, Traes_3DS_C8E6F6BD8, Traes_3DS_D354413A1, Traes_3DS_E81AD624D, Traes_3DS_E92ACD23C, Traes_3DS_EE0DD8E0D, Traes_3DS_F6048CD91, Traes_3DS_FE3F9FD2F, Traes_4AL_005C75E88, Traes_4AL_00DB56D41, Traes_4AL_01616F95B, Traes_4AL_0524CD335, Traes_4AL_0698C0D39, Traes_4AL_0B6E8084A, Traes_4AL_0C3D39404, Traes_4AL_110D24FA8, Traes_4AL_11BB67057, Traes_4AL_128D87047, Traes_4AL_183B28E08, Traes_4AL_1CE09621C, Traes_4AL_2028C436C, Traes_4AL_24F8F34EE, Traes_4AL_263EE0051,
Traes_4AL_2E26DE3F6, Traes_4AL_2F7E6536A, Traes_4AL_33DC06CA7, Traes_4AL_3BE165BEC, Traes_4AL_3E558530B, Traes_4AL_4231650FC, Traes_4AL_42FD13EC2, Traes_4AL_47E925781, Traes_4AL_4954CD38D, Traes_4AL_4D0EE1369, Traes_4AL_508BBC1E9, Traes_4AL_50F7B0868, Traes_4AL_510245D571, Traes_4AL_54EB84FD0, Traes_4AL_58F9FBC2E, Traes_4AL_5AA1DFD55, Traes_4AL_6411D2E1F, Traes_4AL_6CAC6E008, Traes_4AL_71CD6D929, Traes_4AL_7342257DA, Traes_4AL_7541D0C33, Traes_4AL_77A43AE68, Traes_4AL_797E2E58E, Traes_4AL_7E627E983, Traes_4AL_8326536F6,
Traes_4AL_9AE77B9B9, Traes_4AL_9FC6CA3EF, Traes_4AL_A21C27BCB, Traes_4AL_A2B0A2263, Traes_4AL_A5BC0BDBA, Traes_4AL_A9D352A03, Traes_4AL_A9FE93DB7, Traes_4AL_AA4D813DE, Traes_4AL_ABD465CB6, Traes_4AL_B00E23B2D, Traes_4AL_B2F48F9FA, Traes_4AL_B34211946, Traes_4AL_B6413EE82, Traes_4AL_B6B127BFF, Traes_4AL_C30406196, Traes_4AL_C3BFBE714, Traes_4AL_C5050FD87, Traes_4AL_C6ADF44E1, Traes_4AL_CC5803BED, Traes_4AL_CCF365247, Traes_4AL_CF0AB0643, Traes_4AL_D96490765, Traes_4AL_DDD5A1D05, Traes_4AL_DEDDEE2BB, Traes_4AL_E3B6E78A0,
Traes_4AL_E44C6DAD4, Traes_4AL_E44C6DAD41, Traes_4AL_E9FD810DB, Traes_4AL_EFBE51CB6, Traes_4AL_F1CD6BBBC, Traes_4AL_F60C6A5D0, Traes_4AL_F853C8660, Traes_4AL_F94792B9A, Traes_4AL_FD22E668D, Traes_4AL_FD22E668D1, Traes_4AS_0D40CC199, Traes_4AS_1BEB20E15, Traes_4AS_2603E68AF, Traes_4AS_2D14000EC, Traes_4AS_47278913B, Traes_4AS_4BE97C0F4, Traes_4AS_4DBAE983F, Traes_4AS_5535CF08E, Traes_4AS_5723F1A34, Traes_4AS_5A12B6DDE, Traes_4AS_5ED019F20, Traes_4AS_6411D2E1F, Traes_4AS_74EE1FD0E, Traes_4AS_776375B2E, Traes_4AS_830B8DBAF,
Traes_4AS_8407C90D81, Traes_4AS_86F1F1FDA, Traes_4AS_94D7A563D, Traes_4AS_9A9C84490, Traes_4AS_A03AC635D, Traes_4AS_A113A90A5, Traes_4AS_A31F05466, Traes_4AS_A4B38E814, Traes_4AS_A65DDCD05, Traes_4AS_A7507A8AF, Traes_4AS_A78282154, Traes_4AS_ABA00C290, Traes_4AS_BA12D96BA, Traes_4AS_BAF81FFF7, Traes_4AS_C5AE1BBDD, Traes_4AS_C8CB45702, Traes_4AS_CAC6C49E0, Traes_4AS_CE4C51168, Traes_4AS_D58530D14, Traes_4AS_D601C6E01, Traes_4AS_D81176DF4, Traes_4AS_D9BB27735, Traes_4AS_DC89FB9A5, Traes_4AS_DD10A5317, Traes_4AS_DEDBA8CC0,
Traes_4AS_E762593AD1, Traes_4AS_EF5C93EB5, Traes_4AS_F0F7FAD24, Traes_4BL_04B01EA0C, Traes_4BL_09910AFF8, Traes_4BL_0F72E76F1, Traes_4BL_133E8FFC2, Traes_4BL_19FA6DCAD, Traes_4BL_2D0FC8943, Traes_4BL_3C635260F1, Traes_4BL_3FD6EB34B, Traes_4BL_42CBC828B, Traes_4BL_42EEB1AAD, Traes_4BL_498E7221D, Traes_4BL_527FF3DD8, Traes_4BL_52E0F4F0C, Traes_4BL_6AD875D11, Traes_4BL_6D772D95E, Traes_4BL_6EDF8E0E3, Traes_4BL_754BEE2B7, Traes_4BL_7D2409065, Traes_4BL_8539D8961, Traes_4BL_87DB9E44C, Traes_4BL_88634CB1B, Traes_4BL_89CE41009,
Traes_4BL_8E9618E24, Traes_4BL_92C706B5D, Traes_4BL_96686D10D, Traes_4BL_9B1FD32C6, Traes_4BL_A25367D68, Traes_4BL_A48C29364, Traes_4BL_A49A5AE66, Traes_4BL_A5D686575, Traes_4BL_A71648154, Traes_4BL_AD258E8D0, Traes_4BL_B1F85004D, Traes_4BL_B3BFE621F, Traes_4BL_B42CCCD3A, Traes_4BL_C247E3780, Traes_4BL_C2D358ED7, Traes_4BL_C412880AE, Traes_4BL_CE7F9BB27, Traes_4BL_D01E3A8D7, Traes_4BL_D03F777D1, Traes_4BL_D62C8D3DE, Traes_4BL_D75271319, Traes_4BL_DA1CE6B1A, Traes_4BL_DB9065001, Traes_4BL_E01EDE97C, Traes_4BL_E2397195B,
Traes_4BL_F42F809FF, Traes_4BL_F858A2E97, Traes_4BS_00E6DD0F9, Traes_4BS_06D37DA57, Traes_4BS_071057247, Traes_4BS_08F3A9D92, Traes_4BS_095DC0EB9, Traes_4BS_0B76BC2BB, Traes_4BS_10BDD27F9, Traes_4BS_1729D563E, Traes_4BS_1AFBFA03C, Traes_4BS_1DCF82CB7, Traes_4BS_217F02E63, Traes_4BS_23455E24F, Traes_4BS_256F7CDFD, Traes_4BS_260FE6F1B, Traes_4BS_285DEFB81, Traes_4BS_32B866B33, Traes_4BS_35214F948, Traes_4BS_45ADDA86C, Traes_4BS_481D51B66, Traes_4BS_4D4146347, Traes_4BS_526B62D26, Traes_4BS_55D85E311, Traes_4BS_56EF3CDBD,
Traes_4BS_57F165BB1, Traes_4BS_5CA4192C6, Traes_4BS_5D683AEC1, Traes_4BS_6253482BD, Traes_4BS_6592C8BFB, Traes_4BS_78A2FF067, Traes_4BS_7BD8F662C, Traes_4BS_7BF159605, Traes_4BS_85666ADAF, Traes_4BS_880FA02AB, Traes_4BS_920D08B4D, Traes_4BS_92426F5BD, Traes_4BS_979B49D1A, Traes_4BS_A4F9381E21, Traes_4BS_A4F9381E22, Traes_4BS_A7B66E010, Traes_4BS_A9D7BC762, Traes_4BS_AB9EE132F, Traes_4BS_AD4D5EABC, Traes_4BS_AD5BC4F6E, Traes_4BS_BCAB8BC16, Traes_4BS_BD47B310E, Traes_4BS_CAB49F977, Traes_4BS_F30EEB99D, Traes_4DL_02FA951AF,
Traes_4DL_0913AEE2D, Traes_4DL_0A609D263, Traes_4DL_15C81179A, Traes_4DL_170090746, Traes_4DL_1AAF724AA1, Traes_4DL_2035398EA, Traes_4DL_22CD159AE, Traes_4DL_26ECC8DDC, Traes_4DL_2BAD5E726, Traes_4DL_3550687B0, Traes_4DL_3C859E5EF, Traes_4DL_3E52FD9F4, Traes_4DL_405632504, Traes_4DL_40C35F92C, Traes_4DL_4BB6D697E, Traes_4DL_4DD8BAC21, Traes_4DL_4F26861DD, Traes_4DL_52F99CAC8, Traes_4DL_54206FBF3, Traes_4DL_54206FBF31, Traes_4DL_5C688784F, Traes_4DL_5DDA2F9ED, Traes_4DL_694F55429, Traes_4DL_7379B166A, Traes_4DL_74C40D670,
Traes_4DL_75F01F0D8, Traes_4DL_8156B39DF, Traes_4DL_81C80C9F4, Traes_4DL_81FDCC790, Traes_4DL_84745919A, Traes_4DL_8B9AA5520, Traes_4DL_904DF08AB, Traes_4DL_905A85957, Traes_4DL_92ECF403B, Traes_4DL_97A158630, Traes_4DL_99168B17C, Traes_4DL_9C8C478A9, Traes_4DL_A1C5EBF001, Traes_4DL_A4D4A24AF, Traes_4DL_A4E45D9ED, Traes_4DL_A6EB59368, Traes_4DL_A84FCBEF8, Traes_4DL_A8E45AC21, Traes_4DL_AB68FBD6C, Traes_4DL_B4CBFD6B4, Traes_4DL_B70EAE46C, Traes_4DL_BAEDDDDFE, Traes_4DL_BC0D2E417, Traes_4DL_C0CB99E85, Traes_4DL_C2D4BF9AB,
Traes_4DL_C2F35966E, Traes_4DL_C8977947C, Traes_4DL_D05A7012F, Traes_4DL_D49E6F6C8, Traes_4DL_E18E8AE8F, Traes_4DL_E23564FB1, Traes_4DL_E9801DD6D, Traes_4DL_ED8E18077, Traes_4DL_F13A91E37, Traes_4DL_F31F9F02F, Traes_4DL_FBF95B5AF, Traes_4DL_FD010545A, Traes_4DS_11C3B0459, Traes_4DS_234713A1E, Traes_4DS_252B8880E, Traes_4DS_2C6FC6685, Traes_4DS_2D4442046, Traes_4DS_2EEB4E70B, Traes_4DS_64470C9A5, Traes_4DS_6A7EDE503, Traes_4DS_79691C232, Traes_4DS_7BFAC49C2, Traes_4DS_808AD9543, Traes_4DS_83BA620C6, Traes_4DS_8CDF24CEF,
Traes_4DS_9179FF158, Traes_4DS_9268B46A7, Traes_4DS_990D31BB1, Traes_4DS_99508C00B, Traes_4DS_9AE2030AE, Traes_4DS_A0186B942, Traes_4DS_B0F4403F4, Traes_4DS_B2258FDCC, Traes_4DS_B6D778B5C, Traes_4DS_BABF96DAF, Traes_4DS_BD8D12F871, Traes_4DS_C5E6E623F, Traes_4DS_CC9F9317E, Traes_4DS_D9E2E0DFC, Traes_4DS_DA077BB06, Traes_4DS_F8096F2C2, Traes_4DS_FD852DACD, Traes_4DS_FF41BD3B9, Traes_5AL_02C1FC147, Traes_5AL_0C84C364B, Traes_5AL_1108D13DD, Traes_5AL_11EF1ED8A, Traes_5AL_13784C39B, Traes_5AL_1639C7AB0, Traes_5AL_1669E674D,
Traes_5AL_1815EEACC, Traes_5AL_2525FF4C7, Traes_5AL_2776D04B2, Traes_5AL_31CDB68F2, Traes_5AL_3BDFF976D, Traes_5AL_44362F3EE, Traes_5AL_4A718B292, Traes_5AL_4EBA82A84, Traes_5AL_53A2D30B7, Traes_5AL_54F60C317, Traes_5AL_55A4661F4, Traes_5AL_64A3B1812, Traes_5AL_767058F08, Traes_5AL_7A8E83F53, Traes_5AL_7C768531B, Traes_5AL_89B142460, Traes_5AL_89B430546, Traes_5AL_8F522953F, Traes_5AL_98F30E713, Traes_5AL_99493C9A9, Traes_5AL_9CEA4EE7B, Traes_5AL_A812709F2, Traes_5AL_AC0A32629, Traes_5AL_B1FE1EF12, Traes_5AL_B248F5775,
Traes_5AL_B67D6B567, Traes_5AL_BBF4F1174, Traes_5AL_C3CBFFB8D, Traes_5AL_C5F21415C, Traes_5AL_CEA70B5C31, Traes_5AL_D3DECBBBF, Traes_5AL_D613D4F93, Traes_5AL_D661A69CE, Traes_5AL_D8F0B5A60, Traes_5AL_DC975C4DB, Traes_5AL_DDCA232FC, Traes_5AL_E24612301, Traes_5AL_E2E09A685, Traes_5AL_E73AB112A, Traes_5AL_EAF355B22, Traes_5AL_F31F6E9EA, Traes_5AL_F49663738, Traes_5AL_F7F4993E8, Traes_5AS_0A11EC185, Traes_5AS_0B794DAAE, Traes_5AS_1801220E6, Traes_5AS_2646F5EEE, Traes_5AS_2BCB45FE5, Traes_5AS_306958C89, Traes_5AS_4436E768F,
Traes_5AS_4931A4B26, Traes_5AS_4A059C548, Traes_5AS_4B8974198, Traes_5AS_4D17CFC07, Traes_5AS_509D1D882, Traes_5AS_5AEBD0B67, Traes_5AS_5B9D5E067, Traes_5AS_62CC650D3, Traes_5AS_7D519210E, Traes_5AS_A837138FD, Traes_5AS_C7A2BE5AD, Traes_5AS_CF2580F16, Traes_5AS_D0B1C2E88, Traes_5AS_D8DA980DA, Traes_5AS_DBE3EBA44, Traes_5AS_DC4BCA11F, Traes_5AS_E7C232D1D, Traes_5AS_EC39BB7B6, Traes_5AS_FFF407CC6, Traes_5BL_0333145DD, Traes_5BL_049CB21F11, Traes_5BL_0F0DEF5AD, Traes_5BL_0F855F61D, Traes_5BL_111F425F6, Traes_5BL_1534784E6,
Traes_5BL_15D70D9A1, Traes_5BL_16DA2DF8A, Traes_5BL_1A71DA9BD, Traes_5BL_1C0FFBD1D, Traes_5BL_1D2A919F5, Traes_5BL_21461019D, Traes_5BL_239C3C584, Traes_5BL_25FBDAB04, Traes_5BL_273625E5A, Traes_5BL_29C66862B, Traes_5BL_2B4C22EDA, Traes_5BL_31A4C968B, Traes_5BL_3503725F1, Traes_5BL_36EBD512B, Traes_5BL_370626D39, Traes_5BL_370D667EC, Traes_5BL_375725FCB, Traes_5BL_3778C3631, Traes_5BL_377F4D4C6, Traes_5BL_3892C17DC, Traes_5BL_3971D82BB, Traes_5BL_3A0D38E89, Traes_5BL_3BF83942C, Traes_5BL_3DB4E3A36, Traes_5BL_3E06A51F0,
Traes_5BL_41B61C58F, Traes_5BL_41B61C58F1, Traes_5BL_4329BF6A2, Traes_5BL_44D313A80, Traes_5BL_47E0179A2, Traes_5BL_4B4BEC652, Traes_5BL_4F4E0B862, Traes_5BL_4FB7258DD, Traes_5BL_50907866A, Traes_5BL_50A355E47, Traes_5BL_51DB820A1, Traes_5BL_52DC7F344, Traes_5BL_540D1A2C7, Traes_5BL_57072F9D6, Traes_5BL_596AD1003, Traes_5BL_61E22E49C, Traes_5BL_62D9B877B, Traes_5BL_6343B4415, Traes_5BL_6399B3D5B, Traes_5BL_65A9C2483, Traes_5BL_67F01B7FA, Traes_5BL_67F21E70A, Traes_5BL_6AB821D78, Traes_5BL_6E99418D1, Traes_5BL_6FE9DCDA2,
Traes_5BL_71E6013D9, Traes_5BL_73EF0E0C6, Traes_5BL_775E720CC, Traes_5BL_79572CE25, Traes_5BL_7F59B65A3, Traes_5BL_80841D5CB, Traes_5BL_813CF7475, Traes_5BL_81C21388D, Traes_5BL_833F9BBCA, Traes_5BL_85B99B26B, Traes_5BL_87924B626, Traes_5BL_87E53DDDB, Traes_5BL_8C2F32515, Traes_5BL_8F098E421, Traes_5BL_8F6A371C1, Traes_5BL_9010C082A, Traes_5BL_91F474465, Traes_5BL_9812A4B62, Traes_5BL_99126318A, Traes_5BL_9A25C13B9, Traes_5BL_9B7B31989, Traes_5BL_9C06B1F0B, Traes_5BL_9C9CDAC7C, Traes_5BL_9EDCFE72A, Traes_5BL_A0ED5623C,
Traes_5BL_A161AC223, Traes_5BL_A1E6FC74F, Traes_5BL_A3C5D7C90, Traes_5BL_AA5911949, Traes_5BL_AAD137CCF, Traes_5BL_AB528184A, Traes_5BL_AE2168AEE, Traes_5BL_AEAB6BDAB, Traes_5BL_AED68C680, Traes_5BL_B25C017A2, Traes_5BL_B4B0A0A16, Traes_5BL_B602E1225, Traes_5BL_B65B0BACC, Traes_5BL_B7B05C9AF, Traes_5BL_B7B05C9AF1, Traes_5BL_BBF7FDD73, Traes_5BL_BC17E1F6F, Traes_5BL_BD3EBE983, Traes_5BL_BE75F32CC, Traes_5BL_C1D6B6B74, Traes_5BL_C318204D2, Traes_5BL_C52B6F6D6, Traes_5BL_CAC786051, Traes_5BL_CC18CAD72, Traes_5BL_CDE253521,
Traes_5BL_CF6B4C6F9, Traes_5BL_CF868508E, Traes_5BL_D01F10A33, Traes_5BL_D1DF6C31E, Traes_5BL_D203F3948, Traes_5BL_D27214492, Traes_5BL_D412D28CC, Traes_5BL_DE53199D3, Traes_5BL_E0FF3784C, Traes_5BL_E17ABC728, Traes_5BL_E1F6D3732, Traes_5BL_E220C7864, Traes_5BL_E2A5162A3, Traes_5BL_E2E0C1A3F, Traes_5BL_E38EF34AC, Traes_5BL_E86097AA2, Traes_5BL_EBA1CD957, Traes_5BL_EBD050E21, Traes_5BL_F2E0604AF, Traes_5BL_F42E0D205, Traes_5BL_F611D65E0, Traes_5BL_F6419E9D0, Traes_5BL_F9E03A429, Traes_5BL_FAB985C54, Traes_5BL_FC6D84B39,
Traes_5BL_FEA4A3A6E, Traes_5BS_0740DBBB0, Traes_5BS_138B56F09, Traes_5BS_2D53CF6FB, Traes_5BS_2F9DE6DA8, Traes_5BS_321AF7B69, Traes_5BS_340BA6209, Traes_5BS_39456DFAE, Traes_5BS_40B7DA6EE, Traes_5BS_52A97D09A, Traes_5BS_712780763, Traes_5BS_7525DE870, Traes_5BS_7525DE8701, Traes_5BS_77545E4C2, Traes_5BS_83CDABBCF, Traes_5BS_87F876396, Traes_5BS_8A07A2FC0, Traes_5BS_8BE12AE0B, Traes_5BS_95B81E106, Traes_5BS_ACBC9FD12, Traes_5BS_AD7853E99, Traes_5BS_B41FDD6AA, Traes_5BS_B9830986D, Traes_5BS_C2ECA1414, Traes_5BS_CCDBFFE79,
Traes_5BS_CFBE4B8F1, Traes_5BS_D9EB27D7C, Traes_5BS_E431D5D9D, Traes_5BS_F45F6DEC9, Traes_5DL_02E63E038, Traes_5DL_0A7A22BEB, Traes_5DL_0C5F4342D, Traes_5DL_0CE0D77011, Traes_5DL_0FDE3E580, Traes_5DL_111B3D6FF, Traes_5DL_1299E23A4, Traes_5DL_14E64F263, Traes_5DL_15359816B, Traes_5DL_17E38786F, Traes_5DL_1861C7DC5, Traes_5DL_188674A62, Traes_5DL_1B10D9E0E, Traes_5DL_1C167EFA7, Traes_5DL_1FD446801, Traes_5DL_227F37A1B, Traes_5DL_23CBF391D, Traes_5DL_2493B1734, Traes_5DL_24E161E8F, Traes_5DL_267B28D66, Traes_5DL_27E86A902,
Traes_5DL_29301E31C, Traes_5DL_2C6BEA648, Traes_5DL_2D96C2BFD, Traes_5DL_2E6379A5D, Traes_5DL_309650024, Traes_5DL_32522985E, Traes_5DL_32F4D427B, Traes_5DL_33053A549, Traes_5DL_33A74082E, Traes_5DL_33BEF3CA3, Traes_5DL_3688C6292, Traes_5DL_39926945A, Traes_5DL_3B0E69498, Traes_5DL_3E77D28A6, Traes_5DL_41D260903, Traes_5DL_41E3B1B23, Traes_5DL_42940533B, Traes_5DL_46F94DAAA1, Traes_5DL_47101DD5D, Traes_5DL_47262FA8C, Traes_5DL_47448F729, Traes_5DL_4ABC24378, Traes_5DL_5B0D1B92A, Traes_5DL_5B9166488, Traes_5DL_5CD52FFD5,
Traes_5DL_5CD52FFD51, Traes_5DL_5E1EF029C, Traes_5DL_5E35DBD92, Traes_5DL_5FD3B95C7, Traes_5DL_63C30FA61, Traes_5DL_67EF60096, Traes_5DL_6953A23DA, Traes_5DL_6A8DA8499, Traes_5DL_6CDEEA6A6, Traes_5DL_6CEB3F3BB, Traes_5DL_743DA89B1, Traes_5DL_7B876900D, Traes_5DL_7BED2AD04, Traes_5DL_7D3A77359, Traes_5DL_7F21A5492, Traes_5DL_7F3ABFDD6, Traes_5DL_7F82B2331, Traes_5DL_7F872A678, Traes_5DL_80474C1EF, Traes_5DL_81DF02B93, Traes_5DL_828B0D1D0, Traes_5DL_831BD5039, Traes_5DL_8549BB1F8, Traes_5DL_89190A61A, Traes_5DL_8A495CC14,
Traes_5DL_8ABCB84A7, Traes_5DL_8B266EC63, Traes_5DL_8CE2482E6, Traes_5DL_8D0BB95F2, Traes_5DL_945C02F34, Traes_5DL_97FE5E33B, Traes_5DL_9824E97A8, Traes_5DL_99E1BA06E, Traes_5DL_9BA15A970, Traes_5DL_9ED9AF2CA, Traes_5DL_A2A5A19B4, Traes_5DL_A7B727074, Traes_5DL_AA55FBE2C, Traes_5DL_ACC63BBE8, Traes_5DL_ACFBF1F42, Traes_5DL_ADF051D19, Traes_5DL_B245CD82B, Traes_5DL_B27E96B65, Traes_5DL_B384EDFA1, Traes_5DL_B409707A8, Traes_5DL_B410488BC, Traes_5DL_B835B25B7, Traes_5DL_B8863E2E0, Traes_5DL_B89CD8432, Traes_5DL_BA6A0FC20,
Traes_5DL_BB2DEEC83, Traes_5DL_C3E576653, Traes_5DL_C48A077A1, Traes_5DL_C6C077BB9, Traes_5DL_CD17C5278, Traes_5DL_CF2339BD4, Traes_5DL_D1095CE51, Traes_5DL_D19F361B7, Traes_5DL_D1D0CA79E, Traes_5DL_D1DBFD553, Traes_5DL_D1E86E162, Traes_5DL_D30112BA7, Traes_5DL_D58768AC8, Traes_5DL_D95FC5A14, Traes_5DL_DF7BB152F, Traes_5DL_E46E40278, Traes_5DL_E5141A6E7, Traes_5DL_E5F053281, Traes_5DL_EBC032C52, Traes_5DL_EDE3848B6, Traes_5DL_F075AAD29, Traes_5DL_F0E535970, Traes_5DL_F30C83ADE, Traes_5DL_F358F3654, Traes_5DL_F5063699D,
Traes_5DL_F657BF165, Traes_5DL_FA626A188, Traes_5DL_FBB295249, Traes_5DS_06C36AE45, Traes_5DS_07831051F, Traes_5DS_07831051F1, Traes_5DS_0F9E7740E, Traes_5DS_16DF86C42, Traes_5DS_19B90732F, Traes_5DS_1C30ABCD3, Traes_5DS_3276C3054, Traes_5DS_3470B5005, Traes_5DS_3F0A00B56, Traes_5DS_46DA59A21, Traes_5DS_4859AC7D7, Traes_5DS_4A308315B, Traes_5DS_4E6C04824, Traes_5DS_4E6C048241, Traes_5DS_4E6C048242, Traes_5DS_4E6C048243, Traes_5DS_5B70A2EBA, Traes_5DS_5C5E450C1, Traes_5DS_6CD14BA43, Traes_5DS_74CC0DF6D, Traes_5DS_8655BACD4,
Traes_5DS_903A67B97, Traes_5DS_940304198, Traes_5DS_9C4213631, Traes_5DS_A586F7675, Traes_5DS_B0BE4E0F9, Traes_5DS_B1785331F, Traes_5DS_C9357B54F, Traes_5DS_D0C011692, Traes_5DS_D92348F2E, Traes_5DS_E5971A8AB, Traes_5DS_E6E053051, Traes_5DS_E99A6F82F, Traes_5DS_EE2428362, Traes_5DS_F2FEE3642, Traes_5DS_F49283B77, Traes_5DS_FF7A5D509, Traes_6AL_033D6C680, Traes_6AL_088483FFC, Traes_6AL_1ACC8FC1B, Traes_6AL_1C51A2182, Traes_6AL_1E147D8C3, Traes_6AL_2322F24EC, Traes_6AL_26144F78E, Traes_6AL_27E51A742, Traes_6AL_2A4B93A66,
Traes_6AL_3357B534B, Traes_6AL_35D97E777, Traes_6AL_36AB0312C, Traes_6AL_412CE3037, Traes_6AL_4211C8BD3, Traes_6AL_42AEB5299, Traes_6AL_44AA5642C, Traes_6AL_4815187D4, Traes_6AL_49C0863AE, Traes_6AL_54260E477, Traes_6AL_54C680E88, Traes_6AL_552B6931D, Traes_6AL_5ADE59E0F, Traes_6AL_5DF4A5674, Traes_6AL_62A161E0F, Traes_6AL_643CE8D7C, Traes_6AL_6C83EA2A1, Traes_6AL_70042AA23, Traes_6AL_77C81F092, Traes_6AL_7C52ECD20, Traes_6AL_7DA66F027, Traes_6AL_835866EA9, Traes_6AL_8FD5041E7, Traes_6AL_9602983B3, Traes_6AL_979D45530,
Traes_6AL_A80742865, Traes_6AL_A923A5347, Traes_6AL_AC87E1B0B, Traes_6AL_BC4C52162, Traes_6AL_BD069D989, Traes_6AL_BD69542B7, Traes_6AL_C13753B31, Traes_6AL_D11827106, Traes_6AL_D5C07AF06, Traes_6AL_DF6863EF7, Traes_6AL_E35C8085A, Traes_6AL_E35C8085A1, Traes_6AL_E8F6812B1, Traes_6AL_EE7541F47, Traes_6AL_F5BFFCA3E, Traes_6AS_06B298DCD, Traes_6AS_13B35201B, Traes_6AS_1B66DFC37, Traes_6AS_24E61E96B, Traes_6AS_2BE85E20D1, Traes_6AS_2CE67423B, Traes_6AS_3F66BF8A3, Traes_6AS_3FD72A326, Traes_6AS_475EE0A18, Traes_6AS_5A93557EF,
Traes_6AS_5B414F54C, Traes_6AS_67BDA6001, Traes_6AS_6AD68B204, Traes_6AS_760F5B9E1, Traes_6AS_77DC1FF35, Traes_6AS_79F1082E8, Traes_6AS_81704FC36, Traes_6AS_8702F484A, Traes_6AS_88F5130F6, Traes_6AS_8B34965E8, Traes_6AS_9321C1C5B, Traes_6AS_94B61ADF8, Traes_6AS_9596E4B58, Traes_6AS_99102B19F, Traes_6AS_992ED2B28, Traes_6AS_A2889A2E4, Traes_6AS_A42E71A00, Traes_6AS_ABC65BD89, Traes_6AS_AD1AE3C44, Traes_6AS_AE16EFFA8, Traes_6AS_B801EA659, Traes_6AS_BBF3A134B, Traes_6AS_BE330DFE7, Traes_6AS_C4E6D746E, Traes_6AS_C79E58954,
Traes_6AS_CC5E41F10, Traes_6AS_CE8BAAE7A, Traes_6AS_CEFF2587B, Traes_6AS_CF0AB9BAB, Traes_6AS_CFE0C9A41, Traes_6AS_D5B75A7CF, Traes_6AS_D6C1075A5, Traes_6AS_D902F1E42, Traes_6AS_DCB0B1349, Traes_6AS_E313203D0, Traes_6AS_E400C68F4, Traes_6AS_E60FDC38F1, Traes_6AS_F9782BB9F, Traes_6BL_0C47ED9AC, Traes_6BL_0E385CD32, Traes_6BL_1037AC7B4, Traes_6BL_190AC1B9B, Traes_6BL_322DA92B5, Traes_6BL_34C164C83, Traes_6BL_478B0A257, Traes_6BL_51A18A82E, Traes_6BL_56A20163D, Traes_6BL_6B995E071, Traes_6BL_6CEA1D75C, Traes_6BL_6CEA1D75C1,
Traes_6BL_6F18AFCE3, Traes_6BL_724171B65, Traes_6BL_729B4C623, Traes_6BL_75E18D62B, Traes_6BL_7CE1BB4AE, Traes_6BL_82AE2FF80, Traes_6BL_8E897C3DD, Traes_6BL_943B8B351, Traes_6BL_A5A986E6C, Traes_6BL_A8A2C574A, Traes_6BL_CE5E65186, Traes_6BL_DB93F8BA6, Traes_6BL_DC2584EF5, Traes_6BL_E07C0BA55, Traes_6BL_E1FB99DBD, Traes_6BL_E9622C21E, Traes_6BL_EB5F54D57, Traes_6BL_F5A80E9D3, Traes_6BL_F68D3F737, Traes_6BL_F8C60E70C, Traes_6BL_FB6315CF8, Traes_6BL_FEAB65531, Traes_6BS_04456A8F7, Traes_6BS_0DD7912A4, Traes_6BS_14E37BDAB,
Traes_6BS_1E1FB96D8, Traes_6BS_3B4D88710, Traes_6BS_460814030, Traes_6BS_4B23FB2A3, Traes_6BS_4B40F6372, Traes_6BS_5EFD2BB72, Traes_6BS_60289FA38, Traes_6BS_6121C9705, Traes_6BS_6D5E36472, Traes_6BS_7FB8C0073, Traes_6BS_807073A3B, Traes_6BS_C65A5E85A, Traes_6BS_EE1BBAFD1, Traes_6BS_FA3763E29, Traes_6BS_FADEC34A0, Traes_6DL_0134751D2, Traes_6DL_088392534, Traes_6DL_09E90F538, Traes_6DL_13387303A, Traes_6DL_13EE30C41, Traes_6DL_1B8AB98C6, Traes_6DL_1C1F5DBA0, Traes_6DL_1F9D2DD9E, Traes_6DL_26D3F97D7, Traes_6DL_2BC91C48C,
Traes_6DL_2C4C7176F, Traes_6DL_2D910DA74, Traes_6DL_30F715B53, Traes_6DL_3B9E63F04, Traes_6DL_47080B1C0, Traes_6DL_47080B1C01, Traes_6DL_47080B1C02, Traes_6DL_4F7ACC01F, Traes_6DL_552D41920, Traes_6DL_59ED23E3A, Traes_6DL_5C4CCEFB4, Traes_6DL_5DE35B12C, Traes_6DL_5EF8EAD26, Traes_6DL_61259605F, Traes_6DL_6C593B3E3, Traes_6DL_6DC75B590, Traes_6DL_6EC6422A5, Traes_6DL_73C84031F, Traes_6DL_763A2ADFB, Traes_6DL_81189F084, Traes_6DL_8348C51D7, Traes_6DL_87C2CC844, Traes_6DL_8BAAC240D, Traes_6DL_92E376981, Traes_6DL_9AD655CD3,
Traes_6DL_9F91FEADD, Traes_6DL_A4387A27F, Traes_6DL_AC45C7E28, Traes_6DL_AF0A9560C, Traes_6DL_B28562893, Traes_6DL_B2B9FE28C, Traes_6DL_B2B9FE28C1, Traes_6DL_B2B9FE28C2, Traes_6DL_BB23C8EDB, Traes_6DL_BC96FBEE2, Traes_6DL_C1C8B54BF, Traes_6DL_C230EB5A0, Traes_6DL_C318F67AD, Traes_6DL_C8E6F6BD8, Traes_6DL_DA233B945, Traes_6DL_E1A4AEAA0, Traes_6DL_EEF0D4C9C, Traes_6DL_EF6D5D4FA, Traes_6DL_F863C67B9, Traes_6DL_F9589C62A, Traes_6DL_FF4C8C4AB, Traes_6DS_0515A0974, Traes_6DS_07A62196E, Traes_6DS_086930130, Traes_6DS_08F52DEBD,
Traes_6DS_11E957F4D, Traes_6DS_130295817, Traes_6DS_229582CBC, Traes_6DS_320989EBE, Traes_6DS_5631CF5E5, Traes_6DS_5E36DC72C, Traes_6DS_5EE5BC9B3, Traes_6DS_66DA24FEB, Traes_6DS_6975B51071, Traes_6DS_6F0319514, Traes_6DS_7876A591C, Traes_6DS_8864CC635, Traes_6DS_92E3C3B7E, Traes_6DS_9CD7CD0AB, Traes_6DS_A288F7084, Traes_6DS_A3249A153, Traes_6DS_AFF268B3B, Traes_6DS_C3E4CCAAC, Traes_6DS_C58EC635A, Traes_6DS_C7C1FFE0C, Traes_6DS_C7D4BC9C4, Traes_6DS_D1A8AD644, Traes_6DS_D8300E50E, Traes_6DS_E0FD61378, Traes_6DS_E8AEB352A,
Traes_6DS_F25440411, Traes_6DS_F27ABC4B6, Traes_6DS_F65A5FD04, Traes_6DS_FF73B1472, Traes_7AL_138CA9C35, Traes_7AL_1453BA604, Traes_7AL_17EF1FF01, Traes_7AL_199EA4BA2, Traes_7AL_1AE4B1087, Traes_7AL_1E62CBC95, Traes_7AL_20DD351C2, Traes_7AL_256785024, Traes_7AL_3287E3C9D, Traes_7AL_35E9A3E91, Traes_7AL_4636AD6B7, Traes_7AL_46EA905C1, Traes_7AL_478E4EFEB, Traes_7AL_48C81DE03, Traes_7AL_48C81DE031, Traes_7AL_510A422EF, Traes_7AL_5BB4F681E, Traes_7AL_6054A85B8, Traes_7AL_610067281, Traes_7AL_6AA5BACC7, Traes_7AL_6C94D6216,
Traes_7AL_70443F4FA, Traes_7AL_74CC91D39, Traes_7AL_7A2639A1B, Traes_7AL_7D691F809, Traes_7AL_9224302A9, Traes_7AL_9A56C6442, Traes_7AL_A15464459, Traes_7AL_A9FD754D6, Traes_7AL_B23CC9F9F, Traes_7AL_B9FB00BBC, Traes_7AL_BC824A3C3, Traes_7AL_BDB97667C, Traes_7AL_CB45FB733, Traes_7AL_CDA956087, Traes_7AL_D47DA2480, Traes_7AL_D93FC054C, Traes_7AL_E931A7EBF, Traes_7AL_EA538BD77, Traes_7AL_EB107B4CE, Traes_7AL_F14DA302B, Traes_7AL_F516C7DFF, Traes_7AL_FA24031B5, Traes_7AS_012E5B1DA, Traes_7AS_0B0DC9CE5, Traes_7AS_0B394DED8,
Traes_7AS_0E8426CA6, Traes_7AS_135C2EB70, Traes_7AS_185697107, Traes_7AS_1C89ABBED, Traes_7AS_21A6B2E11, Traes_7AS_287FBD50C, Traes_7AS_2BB950094, Traes_7AS_34E62B4D9, Traes_7AS_3692C2D40, Traes_7AS_3985EF8D4, Traes_7AS_428E6CEAE, Traes_7AS_478B37D73, Traes_7AS_4D55EC2C0, Traes_7AS_4DF54F475, Traes_7AS_4E9AB3A15, Traes_7AS_51232E6A6, Traes_7AS_61A0B12F2, Traes_7AS_61CFC8716, Traes_7AS_631A20A84, Traes_7AS_6398221B7, Traes_7AS_6A4480EE7, Traes_7AS_74B19D5B6, Traes_7AS_76670DCAB, Traes_7AS_785E36779, Traes_7AS_7CB882E81,
Traes_7AS_7D9AE6E09, Traes_7AS_84DDD8FB3, Traes_7AS_98751AC12, Traes_7AS_A11C8B9F1, Traes_7AS_A78AD661A, Traes_7AS_A80BE362A, Traes_7AS_B2F0AB564, Traes_7AS_BB4A07546, Traes_7AS_BB6A2C031, Traes_7AS_C8CE03109, Traes_7AS_CBF8907D5, Traes_7AS_CC337803A, Traes_7AS_DD2CA7B30, Traes_7AS_DFAF9B882, Traes_7AS_E172ED7BE, Traes_7AS_EB043A711, Traes_7AS_ECEA82A9C, Traes_7AS_EE06BF5E8, Traes_7AS_F4DDF4C9B, Traes_7AS_F6548D955, Traes_7AS_F9E61753D, Traes_7AS_FB4C9848D, Traes_7AS_FE1EDFC3A, Traes_7AS_FFB7CAFC3, Traes_7BL_008C00447,
Traes_7BL_03672735D, Traes_7BL_08D9261DD, Traes_7BL_0CB2E0275, Traes_7BL_11447BB201, Traes_7BL_11C5C7BC4, Traes_7BL_15AECFE47, Traes_7BL_16F8858AC, Traes_7BL_1AB5FE711, Traes_7BL_1B7D7BE02, Traes_7BL_27A1537FC, Traes_7BL_28E519867, Traes_7BL_2E24532BD, Traes_7BL_3908B177B, Traes_7BL_3F3BEADA3, Traes_7BL_3F820DEBB, Traes_7BL_668EB5E11, Traes_7BL_687311C5D, Traes_7BL_68F99432A, Traes_7BL_8312EAB48, Traes_7BL_88BAA38C6, Traes_7BL_A46CFE532, Traes_7BL_A4A81942D, Traes_7BL_A54AA7230, Traes_7BL_A656B2385, Traes_7BL_A7BC41079,
Traes_7BL_B6B941262, Traes_7BL_C5FBEF2DE, Traes_7BL_D4D01ADDD, Traes_7BL_D5B527888, Traes_7BL_DCCE6735D, Traes_7BL_E69657E80, Traes_7BL_F1BCE456A, Traes_7BL_F24C3041A, Traes_7BL_F24C3041A1, Traes_7BL_FFE81B381, Traes_7BS_20BB970B7, Traes_7BS_241F229A8, Traes_7BS_2EF473B22, Traes_7BS_474D2C23F, Traes_7BS_51188D64E, Traes_7BS_5A0E77FB8, Traes_7BS_61186895C, Traes_7BS_680D8E322, Traes_7BS_69DECBBC0, Traes_7BS_704A245EA, Traes_7BS_70611D48F, Traes_7BS_81D0FE941, Traes_7BS_86C0E0360, Traes_7BS_910A10BDC, Traes_7BS_918B1FB5B,
Traes_7BS_A92305295, Traes_7BS_AFA3E4C97, Traes_7BS_B0287F5F9, Traes_7BS_B5D495146, Traes_7BS_C04CCA52A, Traes_7BS_CEF7551F2, Traes_7BS_D316EAF19, Traes_7BS_EB50DB903, Traes_7BS_F0CE62CCC, Traes_7DL_037F2A4F4, Traes_7DL_06785BEE8, Traes_7DL_0CB0BE67D, Traes_7DL_1165568DA, Traes_7DL_229A99D18, Traes_7DL_28611AD8D, Traes_7DL_2B097FCAB, Traes_7DL_2DB8DE393, Traes_7DL_32EEA9748, Traes_7DL_33BB5BE33, Traes_7DL_34A297D06, Traes_7DL_35C4D1A4C, Traes_7DL_36BC42B1F, Traes_7DL_383F5DADE, Traes_7DL_3B21E04CF, Traes_7DL_3F49AF0E1,
Traes_7DL_40F8B159E1, Traes_7DL_4380D9B78, Traes_7DL_4590DDA9A, Traes_7DL_4661A09BA, Traes_7DL_50ED7AFF4, Traes_7DL_5577D38E8, Traes_7DL_56EA43DEF, Traes_7DL_5AA766253, Traes_7DL_5D9E515FF, Traes_7DL_62D5D1C30, Traes_7DL_639F73B6C, Traes_7DL_67EAA72F1, Traes_7DL_68257AC66, Traes_7DL_7213DE8AF, Traes_7DL_779FA1CDD, Traes_7DL_7A5E24F1C, Traes_7DL_7A8C30CB7, Traes_7DL_7DBDF8038, Traes_7DL_7F72CDA1F, Traes_7DL_85F15FD45, Traes_7DL_88DE10A78, Traes_7DL_8984D5B85, Traes_7DL_8AE9DEFCD, Traes_7DL_90CD3809F, Traes_7DL_990AA8467,
Traes_7DL_AB55D9F4E, Traes_7DL_B1F79B516, Traes_7DL_B3F049C69, Traes_7DL_B4D442F3A, Traes_7DL_B6B95FA82, Traes_7DL_B967AF451, Traes_7DL_BBC11127D, Traes_7DL_BF0FB78FF, Traes_7DL_C02DC21EF, Traes_7DL_C1AEA1148, Traes_7DL_C3F07D103, Traes_7DL_C6CFED1F8, Traes_7DL_C77C7894B, Traes_7DL_CFEFE280C, Traes_7DL_D282D3A90, Traes_7DL_D97CBECCD, Traes_7DL_DB979A72F, Traes_7DL_E05FB11B4, Traes_7DL_E112B4B32, Traes_7DL_E585517CC, Traes_7DL_E71974C9D, Traes_7DL_E9D7C13BC, Traes_7DL_ECF3548C6, Traes_7DL_F130DB97D, Traes_7DL_FCD23BB40,
Traes_7DS_026F13B7C, Traes_7DS_0AA31C900, Traes_7DS_0E80E4836, Traes_7DS_0F7F68B8E, Traes_7DS_1B55AFAEC, Traes_7DS_2076C1B03, Traes_7DS_2BAD5E726, Traes_7DS_508AA14FD, Traes_7DS_53584A6AD, Traes_7DS_54B17752F, Traes_7DS_568F4BB84, Traes_7DS_5C754C7AE, Traes_7DS_5E657CF20, Traes_7DS_62264B1E9, Traes_7DS_6334E98E0, Traes_7DS_63D1C68751, Traes_7DS_659C88744, Traes_7DS_693EDF152, Traes_7DS_6E6567D4A, Traes_7DS_7254A96B4, Traes_7DS_72E5AEB00, Traes_7DS_7C8F1D55D, Traes_7DS_86B1FF717, Traes_7DS_87E0FB885, Traes_7DS_8A552FC5D
